Clusters of the STRING functional association network
Organism: Panicum hallii var. hallii

Clp protease: GQ55_9G379100, GQ55_9G479500, GQ55_9G501300, GQ55_5G065100, GQ55_5G306400, GQ55_5G417400, GQ55_4G346400, GQ55_3G147100, GQ55_2G133600, GQ55_1G267800
Clp protease: GQ55_9G479500, GQ55_5G417400, GQ55_4G346400, GQ55_3G147100, GQ55_1G267800
Chaperonin-mediated protein folding, and Phosducin: GQ55_9G155500, GQ55_9G204600, GQ55_9G213900, GQ55_9G530100, GQ55_9G604000, GQ55_9G643200, GQ55_8G207500, GQ55_8G210200, GQ55_7G237400, GQ55_6G088000, GQ55_6G116600, GQ55_5G437600, GQ55_5G506800, GQ55_4G036100, GQ55_4G110500, GQ55_4G121700, GQ55_3G111300, GQ55_3G184000, GQ55_3G436400, GQ55_2G010900, GQ55_1G041400, GQ55_1G102100, GQ55_1G222000
Chaperonin-mediated protein folding: GQ55_9G155500, GQ55_9G204600, GQ55_9G213900, GQ55_9G604000, GQ55_9G643200, GQ55_8G207500, GQ55_8G210200, GQ55_7G237400, GQ55_5G437600, GQ55_4G036100, GQ55_4G110500, GQ55_4G121700, GQ55_3G111300, GQ55_3G436400, GQ55_2G010900, GQ55_1G041400, GQ55_1G102100, GQ55_1G222000
Chaperonin-containing T-complex: GQ55_9G213900, GQ55_9G643200, GQ55_8G210200, GQ55_7G237400, GQ55_5G437600, GQ55_4G036100, GQ55_4G110500, GQ55_4G121700, GQ55_3G111300, GQ55_2G010900, GQ55_1G041400
Chaperonin TCP-1, conserved site: GQ55_9G643200, GQ55_8G210200, GQ55_7G237400, GQ55_4G121700, GQ55_3G111300, GQ55_2G010900
Prefoldin complex: GQ55_9G155500, GQ55_9G204600, GQ55_3G436400, GQ55_1G102100, GQ55_1G222000
Mixed, incl. FKBP-type peptidyl-prolyl cis-trans isomerase, and Hsp90 protein binding: GQ55_9G099400, GQ55_9G143500, GQ55_9G194200, GQ55_9G458700, GQ55_9G547800, GQ55_9G651200, GQ55_7G018100, GQ55_7G104300, GQ55_7G157400, GQ55_7G227600, GQ55_7G328500, GQ55_6G171700, GQ55_6G192400, GQ55_6G220500, GQ55_6G233500, GQ55_6G241200, GQ55_6G261500, GQ55_6G274600, GQ55_5G043500, GQ55_5G236200, GQ55_5G273200, GQ55_5G406500, GQ55_5G468300, GQ55_5G469100, GQ55_5G472800, GQ55_4G022200, GQ55_4G055900, GQ55_4G267400, GQ55_4G304000, GQ55_4G328100, GQ55_3G243800, GQ55_3G306700, GQ55_3G421300, GQ55_2G055700, GQ55_2G203600, GQ55_2G298100, GQ55_2G309900, GQ55_2G365700, GQ55_2G399700, GQ55_1G012000, GQ55_1G031500, GQ55_1G073800, GQ55_1G104900, GQ55_1G137700, GQ55_1G172800, GQ55_1G251300, GQ55_1G276300, GQ55_1G318800, GQ55_1G398500
Mixed, incl. Hsp90 protein binding, and FKBP-type peptidyl-prolyl cis-trans isomerase: GQ55_9G099400, GQ55_9G143500, GQ55_9G458700, GQ55_9G651200, GQ55_7G018100, GQ55_7G104300, GQ55_7G157400, GQ55_7G227600, GQ55_7G328500, GQ55_6G192400, GQ55_6G220500, GQ55_6G233500, GQ55_6G241200, GQ55_6G261500, GQ55_5G236200, GQ55_5G273200, GQ55_5G468300, GQ55_5G472800, GQ55_4G022200, GQ55_4G267400, GQ55_4G328100, GQ55_3G243800, GQ55_3G306700, GQ55_3G421300, GQ55_2G203600, GQ55_2G298100, GQ55_2G309900, GQ55_1G012000, GQ55_1G031500, GQ55_1G104900, GQ55_1G137700, GQ55_1G172800, GQ55_1G251300, GQ55_1G276300, GQ55_1G318800, GQ55_1G398500
Mixed, incl. Hsp90 protein binding, and Hsp90 protein: GQ55_9G099400, GQ55_9G143500, GQ55_9G458700, GQ55_9G651200, GQ55_7G018100, GQ55_7G104300, GQ55_7G227600, GQ55_7G328500, GQ55_6G192400, GQ55_6G220500, GQ55_6G233500, GQ55_6G241200, GQ55_6G261500, GQ55_5G236200, GQ55_5G273200, GQ55_5G468300, GQ55_5G472800, GQ55_4G022200, GQ55_4G267400, GQ55_4G328100, GQ55_3G243800, GQ55_3G421300, GQ55_2G203600, GQ55_2G298100, GQ55_1G012000, GQ55_1G031500, GQ55_1G172800, GQ55_1G251300, GQ55_1G276300, GQ55_1G318800, GQ55_1G398500
Mixed, incl. Hsp90 protein binding, and Hsp90 protein: GQ55_9G143500, GQ55_9G458700, GQ55_9G651200, GQ55_7G018100, GQ55_7G104300, GQ55_7G227600, GQ55_7G328500, GQ55_6G192400, GQ55_6G220500, GQ55_6G233500, GQ55_6G241200, GQ55_6G261500, GQ55_5G236200, GQ55_5G472800, GQ55_4G022200, GQ55_4G267400, GQ55_4G328100, GQ55_3G421300, GQ55_2G298100, GQ55_1G031500, GQ55_1G172800, GQ55_1G251300, GQ55_1G276300, GQ55_1G318800, GQ55_1G398500
Hsp90 protein binding, and Hsp90 protein: GQ55_9G143500, GQ55_9G458700, GQ55_7G018100, GQ55_7G227600, GQ55_6G192400, GQ55_6G220500, GQ55_6G233500, GQ55_6G241200, GQ55_6G261500, GQ55_5G236200, GQ55_5G472800, GQ55_4G022200, GQ55_4G267400, GQ55_4G328100, GQ55_3G421300, GQ55_2G298100, GQ55_1G031500, GQ55_1G251300, GQ55_1G318800, GQ55_1G398500
Hsp90 protein, and CS domain: GQ55_9G143500, GQ55_9G458700, GQ55_7G018100, GQ55_6G192400, GQ55_6G220500, GQ55_6G233500, GQ55_6G241200, GQ55_5G236200, GQ55_5G472800, GQ55_4G022200, GQ55_4G267400, GQ55_3G421300, GQ55_2G298100, GQ55_1G251300, GQ55_1G398500
Hsp90 protein, and SGS domain: GQ55_7G018100, GQ55_6G233500, GQ55_6G241200, GQ55_5G236200, GQ55_5G472800, GQ55_3G421300, GQ55_1G251300
FKBP-type peptidyl-prolyl cis-trans isomerase, and PsbQ-like domain superfamily: GQ55_9G194200, GQ55_9G547800, GQ55_6G171700, GQ55_6G274600, GQ55_5G043500, GQ55_5G406500, GQ55_4G055900, GQ55_2G055700, GQ55_2G365700, GQ55_2G399700, GQ55_1G073800
Mixed, incl. Photosynthetic NDH subunit of lumenal location 4/FKBP13-like, and Pentapeptide repeats (8 copies): GQ55_9G194200, GQ55_6G171700, GQ55_4G055900, GQ55_2G365700, GQ55_1G073800
Detoxification of Reactive Oxygen Species, and Peptide methionine sulfoxide reductase: GQ55_9G046700, GQ55_9G395500, GQ55_9G398900, GQ55_9G475800, GQ55_9G491500, GQ55_9G561600, GQ55_9G599600, GQ55_9G599300, GQ55_9G609400, GQ55_8G033900, GQ55_8G050600, GQ55_8G186200, GQ55_7G142000, GQ55_7G185900, GQ55_7G186300, GQ55_7G222800, GQ55_7G252900, GQ55_7G294500, GQ55_7G330700, GQ55_6G255400, GQ55_6G291900, GQ55_5G008800, GQ55_5G208200, GQ55_5G421900, GQ55_5G467200, GQ55_5G491800, GQ55_5G492000, GQ55_5G527300, GQ55_5G527600, GQ55_4G001200, GQ55_4G054300, GQ55_4G078600, GQ55_4G249100, GQ55_4G248000, GQ55_4G254400, GQ55_4G345300, GQ55_4G348100, GQ55_4G359800, GQ55_3G026700, GQ55_3G049900, GQ55_3G062700, GQ55_3G125600, GQ55_3G138700, GQ55_3G228800, GQ55_3G276500, GQ55_3G327800, GQ55_2G052100, GQ55_2G359300, GQ55_2G460600, GQ55_2G474300, GQ55_2G478400, GQ55_1G067900, GQ55_1G253200, GQ55_1G316000, GQ55_1G362700, GQ55_1G439600
Detoxification of Reactive Oxygen Species: GQ55_9G046700, GQ55_9G398900, GQ55_9G475800, GQ55_9G491500, GQ55_9G561600, GQ55_9G599600, GQ55_9G599300, GQ55_9G609400, GQ55_8G033900, GQ55_8G186200, GQ55_7G142000, GQ55_7G185900, GQ55_7G186300, GQ55_7G222800, GQ55_7G252900, GQ55_7G294500, GQ55_7G330700, GQ55_6G255400, GQ55_6G291900, GQ55_5G008800, GQ55_5G208200, GQ55_5G421900, GQ55_5G467200, GQ55_5G491800, GQ55_5G492000, GQ55_5G527300, GQ55_5G527600, GQ55_4G001200, GQ55_4G054300, GQ55_4G078600, GQ55_4G248000, GQ55_4G254400, GQ55_4G345300, GQ55_4G348100, GQ55_4G359800, GQ55_3G026700, GQ55_3G049900, GQ55_3G062700, GQ55_3G125600, GQ55_3G138700, GQ55_3G228800, GQ55_3G327800, GQ55_2G052100, GQ55_2G359300, GQ55_2G460600, GQ55_2G474300, GQ55_1G067900, GQ55_1G253200, GQ55_1G316000, GQ55_1G362700, GQ55_1G439600
Oxidoreductase activity, acting on a sulfur group of donors, disulfide as acceptor, and Peroxiredoxin activity: GQ55_9G046700, GQ55_9G398900, GQ55_9G599600, GQ55_9G599300, GQ55_8G033900, GQ55_7G142000, GQ55_7G185900, GQ55_7G186300, GQ55_7G222800, GQ55_7G294500, GQ55_7G330700, GQ55_5G008800, GQ55_5G208200, GQ55_5G421900, GQ55_5G491800, GQ55_5G492000, GQ55_4G001200, GQ55_4G054300, GQ55_4G078600, GQ55_4G248000, GQ55_4G254400, GQ55_4G345300, GQ55_3G049900, GQ55_3G062700, GQ55_3G125600, GQ55_3G138700, GQ55_3G228800, GQ55_2G052100, GQ55_2G359300, GQ55_2G460600, GQ55_1G067900, GQ55_1G253200, GQ55_1G316000, GQ55_1G362700, GQ55_1G439600
Oxidoreductase activity, acting on a sulfur group of donors, disulfide as acceptor, and Peroxiredoxin activity: GQ55_9G046700, GQ55_9G398900, GQ55_8G033900, GQ55_7G142000, GQ55_7G185900, GQ55_7G186300, GQ55_7G222800, GQ55_7G294500, GQ55_7G330700, GQ55_5G008800, GQ55_5G208200, GQ55_5G421900, GQ55_5G491800, GQ55_4G001200, GQ55_4G054300, GQ55_4G078600, GQ55_4G248000, GQ55_4G254400, GQ55_4G345300, GQ55_3G049900, GQ55_3G138700, GQ55_3G228800, GQ55_2G052100, GQ55_2G359300, GQ55_2G460600, GQ55_1G067900, GQ55_1G253200, GQ55_1G316000, GQ55_1G362700, GQ55_1G439600
Oxidoreductase activity, acting on a sulfur group of donors, disulfide as acceptor, and Peroxiredoxin activity: GQ55_8G033900, GQ55_7G142000, GQ55_7G186300, GQ55_7G222800, GQ55_7G294500, GQ55_7G330700, GQ55_5G008800, GQ55_5G208200, GQ55_5G421900, GQ55_4G001200, GQ55_4G054300, GQ55_4G078600, GQ55_4G248000, GQ55_4G254400, GQ55_4G345300, GQ55_3G138700, GQ55_3G228800, GQ55_2G052100, GQ55_2G359300, GQ55_2G460600, GQ55_1G067900, GQ55_1G253200, GQ55_1G362700
Oxidoreductase activity, acting on a sulfur group of donors, disulfide as acceptor, and Peroxiredoxin activity: GQ55_8G033900, GQ55_7G142000, GQ55_7G186300, GQ55_7G222800, GQ55_7G330700, GQ55_5G208200, GQ55_5G421900, GQ55_4G001200, GQ55_4G054300, GQ55_4G248000, GQ55_4G254400, GQ55_4G345300, GQ55_3G228800, GQ55_2G052100, GQ55_2G359300, GQ55_2G460600, GQ55_1G253200, GQ55_1G362700
Mixed, incl. Thioredoxin reductase, and Peroxiredoxin activity: GQ55_8G033900, GQ55_7G222800, GQ55_5G208200, GQ55_5G421900, GQ55_4G001200, GQ55_4G254400, GQ55_3G228800, GQ55_2G052100, GQ55_2G460600, GQ55_1G253200, GQ55_1G362700
Thioredoxin reductase, and Peroxiredoxin, C-terminal: GQ55_4G254400, GQ55_3G228800, GQ55_2G460600, GQ55_1G253200, GQ55_1G362700
Mixed, incl. LysM domain, and Regulation of chlorophyll biosynthetic process: GQ55_7G163900, GQ55_7G293500, GQ55_6G252900, GQ55_3G043100, GQ55_3G068600, GQ55_3G078500, GQ55_1G341000
Superoxide dismutase activity, and Glyoxalase III activity: GQ55_9G475800, GQ55_9G561600, GQ55_8G186200, GQ55_7G252900, GQ55_6G255400, GQ55_6G291900, GQ55_5G467200, GQ55_5G527300, GQ55_5G527600, GQ55_4G359800, GQ55_3G327800, GQ55_2G474300
Superoxide dismutase activity: GQ55_9G561600, GQ55_6G255400, GQ55_6G291900, GQ55_4G359800, GQ55_3G327800, GQ55_2G474300
Endoplasmic reticulum lumen, and Thiol oxidase activity: GQ55_9G021700, GQ55_9G031500, GQ55_9G097100, GQ55_9G115300, GQ55_8G058600, GQ55_7G125600, GQ55_7G143700, GQ55_7G146000, GQ55_6G112800, GQ55_6G205300, GQ55_6G224000, GQ55_5G000200, GQ55_5G058700, GQ55_5G139700, GQ55_5G293300, GQ55_5G343100, GQ55_5G344500, GQ55_5G521600, GQ55_5G537200, GQ55_4G012300, GQ55_4G327800, GQ55_4G327700, GQ55_3G032000, GQ55_3G119000, GQ55_3G119100, GQ55_3G147900, GQ55_3G178700, GQ55_3G207400, GQ55_3G211700, GQ55_2G275800, GQ55_2G278600, GQ55_2G357400, GQ55_1G000200, GQ55_1G010300, GQ55_1G259400, GQ55_1G261900, GQ55_1G376200, GQ55_1G401700
Protein disulfide isomerase activity, and Calreticulin family: GQ55_9G021700, GQ55_9G031500, GQ55_9G097100, GQ55_9G115300, GQ55_8G058600, GQ55_7G125600, GQ55_7G143700, GQ55_7G146000, GQ55_6G224000, GQ55_5G058700, GQ55_5G293300, GQ55_5G344500, GQ55_5G537200, GQ55_4G012300, GQ55_4G327800, GQ55_4G327700, GQ55_3G032000, GQ55_3G119000, GQ55_3G147900, GQ55_3G178700, GQ55_3G207400, GQ55_3G211700, GQ55_2G275800, GQ55_2G278600, GQ55_2G357400, GQ55_1G000200, GQ55_1G010300, GQ55_1G259400, GQ55_1G261900, GQ55_1G401700
Endoplasmic reticulum lumen, and Endoplasmic reticulum resident protein 29, C-terminal: GQ55_9G021700, GQ55_9G031500, GQ55_9G097100, GQ55_8G058600, GQ55_7G125600, GQ55_7G143700, GQ55_7G146000, GQ55_5G058700, GQ55_5G293300, GQ55_5G344500, GQ55_5G537200, GQ55_4G012300, GQ55_4G327700, GQ55_3G032000, GQ55_3G119000, GQ55_3G147900, GQ55_3G207400, GQ55_3G211700, GQ55_2G275800, GQ55_2G278600, GQ55_1G000200, GQ55_1G010300, GQ55_1G261900
Mixed, incl. Calreticulin family, and Thioredoxin-like domain: GQ55_9G021700, GQ55_9G031500, GQ55_8G058600, GQ55_7G125600, GQ55_7G143700, GQ55_7G146000, GQ55_5G058700, GQ55_5G293300, GQ55_5G537200, GQ55_4G012300, GQ55_4G327700, GQ55_3G032000, GQ55_3G147900, GQ55_3G207400, GQ55_3G211700, GQ55_1G010300
Calreticulin family, and Thioredoxin-like domain: GQ55_9G021700, GQ55_8G058600, GQ55_7G125600, GQ55_7G143700, GQ55_5G058700, GQ55_4G012300, GQ55_3G147900, GQ55_3G207400, GQ55_3G211700, GQ55_1G010300
Calreticulin family: GQ55_9G021700, GQ55_7G125600, GQ55_5G058700, GQ55_4G012300, GQ55_3G211700
Disulphide isomerase: GQ55_9G097100, GQ55_5G344500, GQ55_3G119000, GQ55_2G275800, GQ55_1G000200
Mixed, incl. MIR motif, and Modulation by host of viral process: GQ55_6G112800, GQ55_6G205300, GQ55_5G000200, GQ55_5G343100, GQ55_5G521600, GQ55_3G119100
Mixed, incl. Cytochrome C biogenesis protein transmembrane region, and Cytochrome c assembly protein: GQ55_9G069200, GQ55_9G411500, GQ55_8G024600, GQ55_6G148900, GQ55_4G164100, GQ55_3G023100, GQ55_1G105500
Mixed, incl. ATPase activator activity, and Forkhead associated domain: GQ55_9G189300, GQ55_9G534700, GQ55_6G139900, GQ55_6G291400, GQ55_5G360000
Response to unfolded protein, and Myb/SANT-like DNA-binding domain 4: GQ55_9G511800, GQ55_7G189200, GQ55_5G145200, GQ55_4G081100, GQ55_1G069000
RNA-mediated gene silencing, and ERI-1-like, DEDDh 3-5 exonuclease domain: GQ55_9G046900, GQ55_9G052300, GQ55_9G131000, GQ55_9G130900, GQ55_9G171500, GQ55_9G171400, GQ55_9G206100, GQ55_9G231800, GQ55_9G372200, GQ55_9G434500, GQ55_9G606500, GQ55_9G636700, GQ55_7G125700, GQ55_7G149400, GQ55_7G174000, GQ55_7G206800, GQ55_7G248000, GQ55_7G282900, GQ55_6G047900, GQ55_6G066900, GQ55_6G066800, GQ55_6G205800, GQ55_5G047700, GQ55_5G141500, GQ55_5G274600, GQ55_5G295400, GQ55_5G411100, GQ55_5G415900, GQ55_5G415100, GQ55_5G422800, GQ55_4G004700, GQ55_4G095300, GQ55_4G208900, GQ55_4G212600, GQ55_3G080700, GQ55_3G142700, GQ55_3G357300, GQ55_2G033300, GQ55_2G114200, GQ55_2G256100, GQ55_2G357700, GQ55_2G357600, GQ55_1G072100, GQ55_1G380100, GQ55_1G380000, GQ55_1G401400, GQ55_1G450400
RNA-mediated gene silencing, and ERI-1-like, DEDDh 3-5 exonuclease domain: GQ55_9G046900, GQ55_9G052300, GQ55_9G131000, GQ55_9G130900, GQ55_9G171500, GQ55_9G171400, GQ55_9G206100, GQ55_9G231800, GQ55_9G372200, GQ55_9G434500, GQ55_9G636700, GQ55_7G149400, GQ55_7G174000, GQ55_7G206800, GQ55_7G248000, GQ55_7G282900, GQ55_6G047900, GQ55_6G066900, GQ55_6G066800, GQ55_5G047700, GQ55_5G141500, GQ55_5G295400, GQ55_5G411100, GQ55_5G415900, GQ55_5G415100, GQ55_5G422800, GQ55_4G004700, GQ55_4G095300, GQ55_4G208900, GQ55_4G212600, GQ55_3G080700, GQ55_3G142700, GQ55_3G357300, GQ55_2G033300, GQ55_2G114200, GQ55_2G256100, GQ55_2G357700, GQ55_2G357600, GQ55_1G380100, GQ55_1G380000, GQ55_1G401400, GQ55_1G450400
